phaeogem Pelvetia canaliculata: alginate degradation
Organism: Pelvetia canaliculata
4 reactions and 11 genes.

1. alginase
   alginate → 4-deoxy-α-L-erythro-hex-4-enopyranuronate-β-D-mannuronate  (cytosol)
   Genes: (P_canaliculata_contig143325_5567_1 and P_canaliculata_contig129314_3795_1) or (P_canaliculata_contig2344_11356_1) or (P_canaliculata_contig26264_12346_1) or (P_canaliculata_contig8054_21788_1) or (P_canaliculata_contig83858_22190_1) or (P_canaliculata_contig132323_4179_1) or (P_canaliculata_contig88993_22757_1)

2. ATP:2-dehydro-3-deoxy-D-gluconate 6-phosphotransferase
   2-dehydro-3-deoxy-D-gluconate + ATP → H+ + 2-dehydro-3-deoxy-D-gluconate 6-phosphate + ADP  (cytosol)
   Genes: P_canaliculata_contig170854_8627_1

3. RXN-13034
   a 4-deoxy-α-L-erythro-hex-4-enopyranuronoside → 4-deoxy-L-erythro-hex-4-enopyranuronate  (cytosol)
   Genes: (P_canaliculata_contig100029_51_1) or (P_canaliculata_contig121182_2759_1)

4. RXN-12877
   4-deoxy-L-erythro-hex-4-enopyranuronate ⇌ (4S,5S)-4,5-dihydroxy-2,6-dioxohexanoate  (cytosol)

Genes: P_canaliculata_contig143325_5567_1, P_canaliculata_contig129314_3795_1, P_canaliculata_contig2344_11356_1, P_canaliculata_contig26264_12346_1, P_canaliculata_contig8054_21788_1, P_canaliculata_contig83858_22190_1, P_canaliculata_contig132323_4179_1, P_canaliculata_contig88993_22757_1, P_canaliculata_contig170854_8627_1, P_canaliculata_contig100029_51_1, P_canaliculata_contig121182_2759_1